alanine biosynthesis II

Organism: Drosophila melanogaster
Source: FlyCyc (gene list; steps from MetaCyc) (computationally predicted pathway/genome database)

Identifier: ALANINE-SYN2-PWY
Pathway class: L-alanine Biosynthesis
Part of: superpathway of L-alanine biosynthesis; Methanobacterium thermoautotrophicum biosynthetic metabolism
Expected taxonomic range: Eukaryota; Bacteria
References: PMID 2890623

Summary (from the reference record of this pathway):
Alanine is an essential component of protein (as L-alanine) and peptidoglycan (as a roughly 3:1 mix of D- and L-alanine). Only about a tenth of total alanine synthesized is incorporated into peptidoglycan.

At least three pathways ( L-alanine biosynthesis I, L-alanine biosynthesis II, and L-alanine biosynthesis III) contribute to the synthesis of alanine. The evidence for alanine biosynthesis II comes from cell extract studies and the isolation of the still-unsequenced gene alaB during a screen for genes able to complement an alanine auxotroph [PMID 2890623].

Reaction steps:
1. pyruvate + L-glutamate <=> L-alanine + 2-oxoglutarate (EC 2.6.1.2; ALANINE-AMINOTRANSFERASE-RXN)
